Organism: Chlorobaculum parvum NCIB 8327. Proteins placed by automatic annotation (unreviewed entries).

Sub-pathway: menaquinol from 1,4-dihydroxy-2-naphthoate
Step 1 of 2: 1,4-dihydroxy-2-naphthoate polyprenyltransferase (EC 2.5.1.74). Genes: menA (Cpar_1602, B3QPZ7)
  an all-trans-polyprenyl diphosphate + 1,4-dihydroxy-2-naphthoate + H(+) = a 2-demethylmenaquinol + CO2 + diphosphate [RHEA:26478]

Not placed at a step:
Member: o-succinylbenzoate synthase (EC 4.2.1.113). Genes: menC (Cpar_0356, B3QKZ2)
  (1R,6R)-6-hydroxy-2-succinyl-cyclohexa-2,4-diene-1-carboxylate = 2-succinylbenzoate + H2O [RHEA:10196]
Member: isochorismate synthase (EC 5.4.4.2). Genes: menF (Cpar_0365, B3QL01)
  chorismate = isochorismate [RHEA:18985]
Member: 2-succinyl-6-hydroxy-2,4-cyclohexadiene-1-carboxylate synthase (EC 4.2.99.20). Genes: menH (Cpar_0358, B3QKZ4)
  5-enolpyruvoyl-6-hydroxy-2-succinyl-cyclohex-3-ene-1-carboxylate = (1R,6R)-6-hydroxy-2-succinyl-cyclohexa-2,4-diene-1-carboxylate + pyruvate [RHEA:25597]
Member: 1,4-dihydroxy-2-naphthoyl-CoA synthase (EC 4.1.3.36). Genes: menB (Cpar_0357, B3QKZ3)
  2-succinylbenzoyl-CoA + H(+) = 1,4-dihydroxy-2-naphthoyl-CoA + H2O [RHEA:26562]

Pathway: menaquinone biosynthesis (quinol/quinone metabolism) in Chlorobaculum parvum NCIB 8327.
